EMBL GEMs Fontimonas thermophila DSM 23609, a genome-scale metabolic model of Fontimonas thermophila DSM 23609: subsystems with one or two reactions
The model file names no subsystems; reactions are grouped by the subsystem or pathway that their identifiers have in BiGG, VMH, KEGG or MetaCyc, so a group may be only a fragment of its pathway.

Benzoate degradation
1. 3-oxoadipyl-CoA thiolase (3OXCOAT), EC 2.3.1.174
   CoA + 3-Oxoadipyl-CoA => Acetyl-CoA + Succinyl-CoA  (cytosol)
   Genes: WP_091533691.1 or WP_091534414.1

Carbohydrate Metabolism
1. Acetolactate decarboxylase (ACLDC), EC 4.1.1.5
   (S)-2-Acetolactate + H+ => CO2 + R Acetoin  (cytosol)

Propanoate metabolism
1. Acetyl-CoA synthase (propionate) (ACS2), EC 6.2.1.17
   ATP + CoA + Propionate (n-C3:0) => AMP + Propanoyl-CoA + Diphosphate  (cytosol)
   Genes: WP_091530545.1 or WP_091535416.1

Nucleotides and nucleic acids
1. Deoxycytidine kinase (ADADir), EC 2.7.1.145, 2.7.1.213, 2.7.1.74
   ATP + Deoxycytidine => ADP + DCMP + H+  (cytosol)

Nucleotide Metabolism
1. Adenylate kinase (Inorganic triphosphate) (ADK2), EC 2.7.4.3
   AMP + Inorganic triphosphate <=> ADP + Diphosphate  (cytosol)
   Genes: WP_091535663.1
2. 5-Methylcytosine aminohydrolase (MCSNAH), EC 3.5.4.1
   H+ + H2O + 5-Methylcytosine <=> Ammonium + Thymine  (cytosol)
   Genes: WP_091532446.1

Purine synthesis
1. Adenosine kinase (ADNK3)
   Adenosine + GTP => AMP + GDP + H+  (cytosol)
   Genes: WP_091532448.1
2. Adenosine kinase (ADNK4)
   Adenosine + DGTP => AMP + DGDP + H+  (cytosol)
   Genes: WP_091532448.1

Transport of unknown mechanism
1. Acetamide transport, extracellular (ADtr)
   Acetamide [extracellular space] <=> Acetamide [cytosol]

Coenzymes and prosthetic groups
1. 4 amino 5 hydroxymethyl 2 methylpyrimidine synthetase (AHMMPS_1)
   5-amino-1-(5-phospho-D-ribosyl)imidazole + H2O => 4-Amino-5-hydroxymethyl-2-methylpyrimidine + Glycolaldehyde + 0.5 O2 + Phosphate  (cytosol)
   Genes: WP_091533847.1

IMP Biosynthesis
1. Phosphoribosylaminoimidazole carboxylase (AIRCr), EC 4.1.1.21
   5-amino-1-(5-phospho-D-ribosyl)imidazole + CO2 <=> 5-amino-1-(5-phospho-D-ribosyl)imidazole-4-carboxylate + H+  (cytosol)
   Genes: WP_091530184.1 and WP_091530189.1

TCA cycle
1. Pyruvate dehydrogenase (dihydrolipoamide dehydrogenase) reversible (PDHcr), EC 1.8.1.4
   NAD+ + Dihydrolipoamide => H+ + NADH + Lipoamide  (cytosol)
   Genes: WP_091531207.1
2. Oxoglutarate dehydrogenase (lipoamide) (AKGDa), EC 1.2.4.2
   2-Oxoglutarate + H+ + Lipoamide <=> CO2 + S Succinyldihydrolipoamide  (cytosol)
   Genes: WP_091533009.1

Redox Metabolism
1. Peroxidase (multiple substrates) (PRDX), EC 1.11.1.7
   Hydrogen peroxide + Methanol => Formaldehyde + 2 H2O  (cytosol)
   Genes: WP_091533489.1
2. Aldehyde dehydrogenase  formaldehyde  NAD (ALDD1), EC 1.2.1.46
   Formaldehyde + H2O + NAD+ => Formate + 2 H+ + NADH  (cytosol)
   Genes: WP_091532811.1 or WP_091533510.1 or WP_091535938.1

Ubiquinone Biosynthesis
1. S-adenosylmethione:2-demthylmenaquinone methyltransferase (menaquinone 8) (AMMQT8)
   2-Demethylmenaquinone 8 + S-Adenosyl-L-methionine + H+ => S-Adenosyl-L-homocysteine + Menaquinol 8  (cytosol)
   Genes: WP_091532013.1

beta-Alanine metabolism
1. B alanine pyruvate aminotransferase (APATr), EC 2.6.1.18
   Beta-Alanine + Pyruvate <=> L-Alanine + Malonate semialdehyde  (cytosol)

Aromatic Compounds Degradation, Toluene Pathway
1. Catechol 2 3 dioxygenase (CAT23DOX), EC 1.13.11.2
   O2 + Catechol => 2-Hydroxymuconate semialdehyde  (cytosol)
2. 2 hydroxymuconic semi aldehyde (HMSH), EC 3.7.1.9
   H2O + 2-Hydroxymuconate semialdehyde => Formate + 2 H+ + 2-Oxopent-4-enoate  (cytosol)
   Genes: WP_091533902.1

Cellulose Metabolism
1. Cellobiose phosphorylase (CEPA), EC 2.4.1.20
   Phosphate + Cellobiose <=> D-Glucose 1-phosphate + D-Glucose  (cytosol)

Transport, ABC system
1. Choline sulfate ABC transporter (CHOLSabc)
   ATP [cytosol] + H2O [cytosol] + Choline sulfate [periplasm] => ADP [cytosol] + H+ [cytosol] + Phosphate [cytosol] + Choline sulfate [cytosol]

Alternate Carbon and Nitrogen source, Amines and Polyamines Metabolism
1. CHOLINE-SULFATASE-RXN (CHOLSH), EC 3.1.6.6
   H2O + Choline sulfate => Choline + H+ + Sulfate  (cytosol)

Membrane bioenergetics
1. Menauinol oxidase  72 protons (CYTB_B3)
   4 H+ [cytosol] + 0.5 O2 [cytosol] + Menaquinol 7 [cytosol] => H2O [cytosol] + 4 H+ [extracellular space] + Menaquinone 7 [cytosol]
2. FMN reductase  NADPH dependent (FMNRy)
   FMN + H+ + NADPH => NADP+ + Flavin mononucleotide reduced  (cytosol)

Purine metabolism
1. Deoxyadenosine kinase (DADNK), EC 2.7.1.76
   ATP + Deoxyadenosine => ADP + DAMP + H+  (cytosol)
2. Deoxyguanosine kinase (DGNSK), EC 2.7.1.113, 2.7.1.145, 2.7.1.74
   ATP + Deoxyguanosine => ADP + DGMP + H+  (cytosol)

Pyrimidine metabolism
1. DCTP deaminase (DCTPD2), EC 3.5.4.13
   CTP + H+ + H2O => Ammonium + UTP  (cytosol)
   Genes: WP_091532514.1
2. ITP:cytidine 5'-phosphotransferase (ITCY), EC 2.7.1.48
   Cytidine + ITP => CMP + H+ + IDP  (cytosol)

Folate biosynthesis
1. Dihydroneopterin aldolase (DHNPA_1)
   Dihydroneopterin => Glycolaldehyde + 2 Amino 4 hydroxy 6 hydroxymethyl 7 8 dihydropteridine  (cytosol)
2. Dihydropteroate synthase (DHPS)
   4-Aminobenzoate + 2 Amino 4 hydroxy 6 hydroxymethyl 7 8 dihydropteridine => Dihydropteroate + H2O  (cytosol)
   Genes: WP_091531629.1

Riboflavin metabolism
1. GTP cyclohydrolase II (GTPCII)
   GTP + 3 H2O => Formate + 2 H+ + Diphosphate + 2 5 Diamino 6 hydroxy 4 5 phosphoribosylamino pyrimidine  (cytosol)
   Genes: WP_091531381.1 or WP_091532891.1
2. Diaminohydroxyphosphoribosylaminopyrimidine deaminase (DHPPDA)
   H+ + H2O + 2 5 Diamino 6 hydroxy 4 5 phosphoribosylamino pyrimidine => 5-Amino-6-(5'-phosphoribosylamino)uracil + Ammonium  (cytosol)
   Genes: WP_091532887.1

Wood Ljungadhl Pathway
1. Formate Dehydrogenase(Ferredoxin dependent) (FDH7)
   CO2 + H+ + Ferredoxin (reduced form 4:2) => Formate + Ferredoxin (oxidized form 4:2)  (cytosol)
   Genes: WP_091532267.1

Phosphate and sulfur
1. FMN dependent monooxygenase  hexanesulfonate (FDMO3_1)
   O2 + Flavin mononucleotide reduced + Hexanesulfonate => FMN + H+ + H2O + Sulfite + Hexanal  (cytosol)
2. FMN dependent monooxygenase  taurine (FDMO4_1)
   O2 + Taurine + Flavin mononucleotide reduced => FMN + H+ + H2O + Sulfite + Aminoacetaldehyde  (cytosol)

Membrane Metabolism
1. GGLUCT2
   5 L Glutamyl L alanine => L-Alanine + 5-Oxoproline  (cytosol)

Galactose metabolism
1. Beta-glucuronidase (tryptophanyl) (GLCAASE3)
   H2O + Tryptophanyl-beta-D-glucuronide => D-Glucuronate + H+ + L-Tryptophan  (cytosol)
2. Glucuronosyltransferase (tryptophanyl) (GLCURT)
   L-Tryptophan + UDP-D-glucuronate <=> UDP + Tryptophanyl-beta-D-glucuronide  (cytosol)

Glyoxylate and dicarboxylate metabolism
1. Glyoxylate oxidase (GLXO1)
   Glyoxylate + H2O + NAD+ => 2 H+ + NADH + Oxalate  (cytosol)
   Genes: WP_091533510.1 or WP_091535938.1

Glycerolipid metabolism
1. D-Glyceraldehyde dehydrogenase (GLYALDDr), EC 1.2.1.3
   D-Glyceraldehyde + H2O + NAD+ => (R)-Glycerate + 2 H+ + NADH  (cytosol)
   Genes: WP_091533510.1 or WP_091535938.1

Glyoxylate Metabolism
1. Glycerate kinase (GLYCK), EC 2.7.1.31
   ATP + (R)-Glycerate => 3-Phospho-D-glycerate + ADP + H+  (cytosol)
   Genes: WP_091532480.1

Calvin cycle/Pentose phosphate pathway
1. Glyoxalase I; Ni-dependent (GLYOX_1), EC 4.4.1.5
   (R)-S-Lactoylglutathione <=> Reduced glutathione + Methylglyoxal  (cytosol)
   Genes: WP_091535257.1

Glutathione metabolism
1. Glutathione peridoxase (GTHPi), EC 1.11.1.9
   2 Reduced glutathione + Hydrogen peroxide => Oxidized glutathione + 2 H2O  (cytosol)
   Genes: WP_091535134.1
2. 5-Oxoproline amidohydrolase (ATP-hydrolysing) (ir) (OPAH), EC 3.5.2.9
   ATP + 2 H2O + 5-Oxoproline => ADP + L-Glutamate + H+ + Phosphate  (cytosol)

Terpenoid backbone biosynthesis
1. Hydroxymethylglutaryl-CoA lyase (HMGL), EC 4.1.3.4
   Hydroxymethylglutaryl CoA => Acetoacetate + Acetyl-CoA  (cytosol)
   Genes: WP_091535505.1

Polyprenyl Metabolism
1. 2C-methyl-D-erythritol 2,4 cyclodiphosphate dehydratase (MECDPDH)
   2-C-methyl-D-erythritol 2,4-cyclodiphosphate + H+ => 1-hydroxy-2-methyl-2-(E)-butenyl 4-diphosphate + H2O  (cytosol)

1 2 Propanediol Catabolism
1. Methylmalonate-semialdehyde dehydrogenase (propanol) (MMSAD2), EC 1.2.1.87
   CoA + NAD+ + Propanal <=> H+ + NADH + Propanoyl-CoA  (cytosol)

Other
1. Ammomnium proton dissociation (NH3c)
   H+ + Ammonia <=> Ammonium  (cytosol)
   Genes: none (spontaneous)

Biomass and maintenance functions
1. Nucleoside-triphosphatase (ATP) (NTP1), EC 3.6.4.9
   ATP + H2O => ADP + H+ + Phosphate  (cytosol)
   Genes: WP_091531625.1 or WP_091532800.1
2. ATP maintenance requirement (ATPM), EC 3.6.1.15, 3.6.1.3, 3.6.1.5
   ATP + H2O => ADP + H+ + Phosphate  (cytosol)
   Genes: none (spontaneous)

Nitrite metabolism
1. NTRARz
   Nitrate + Reduced thioredoxin => H2O + Nitrite + Oxidized thioredoxin  (cytosol)
   Genes: WP_091531793.1

Arabinogalactan biosynthesis
1. Rhamnosyltransferase (LPS O16 antigen biosynthesis) (O16RHAT)
   DTDP-L-rhamnose + Undecaprenyl diphospho N-acetyl-glucosamine => DTDP + H+ + Rhamanosyl-N-acetylglucosamyl-undecaprenyl diphosphate  (cytosol)
   Genes: WP_091533952.1

Aromatic Acid Breakdown
1. Phenylacetic acid transport via outer membrane porin (PACt1)
   Phenylacetic acid [extracellular space] <=> Phenylacetic acid [periplasm]
   Genes: WP_091529738.1 or WP_091535646.1

Gluconeogenesis
1. Pyruvate dehydrogenase (lipoamide) (PDHa), EC 1.2.4.1
   H+ + Pyruvate + Lipoamide => CO2 + S-Acetyldihydrolipoamide  (cytosol)
   Genes: WP_091530722.1
2. Pyruvate dehydrogenase (dihydrolipoamide) reversible (PDHbr), EC 2.3.1.12
   CoA + S-Acetyldihydrolipoamide <=> Acetyl-CoA + Dihydrolipoamide  (cytosol)
   Genes: WP_091530252.1

Respiration
1. Polyphosphate kinase (PPK2r)
   ATP + Diphosphate => ADP + Inorganic triphosphate  (cytosol)
   Genes: WP_091529752.1

Putative Transporters
1. 3-phenylpropionate transport via proton symport, reversible (PPPNt2r)
   H+ [extracellular space] + Phenylpropanoate [extracellular space] <=> H+ [cytosol] + Phenylpropanoate [cytosol]
   Genes: WP_091531040.1

Vitamin B6 metabolism
1. Pyridoxine oxidase (PYDXNO), EC 1.4.3.5
   O2 + Pyridoxine => Hydrogen peroxide + Pyridoxal  (cytosol)
   Genes: WP_091534628.1

Pyridoxine Metabolism
1. Pyridoxal oxidase (PYDXO), EC 1.4.3.5
   2 Hydrogen peroxide + Pyridoxamine => 2 H2O + Ammonium + 0.5 O2 + Pyridoxal  (cytosol)
   Genes: WP_091534628.1

Alternate Carbon source
1. Raffinose hydrolase (RAFHpp), EC 3.2.1.26
   H2O + Raffinose => D-Fructose + Melibiose  (periplasm)

Cofactor Metabolism
1. SHCHCS
   Isochorismate + Succinic semialdehyde => 2-Succinyl-6-hydroxy-2,4-cyclohexadiene-1-carboxylate + Pyruvate  (cytosol)

Oxidoreduction of electron transfer metabolites
1. Succinyl-coA reductase (NADPH) (SSCOARy), EC 1.2.1.76
   H+ + NADPH + Succinyl-CoA <=> CoA + NADP+ + Succinic semialdehyde  (cytosol)
   Genes: WP_091533507.1

FUM transport
1. Succinate:fumarate antiporter (SUCFUMt)
   Succinate [cytosol] + Fumarate [extracellular space] <=> Fumarate [cytosol] + Succinate [extracellular space]

Sulfur metabolism
1. Sulfite reductase (NADPH2) (SULRi), EC 1.8.1.2
   5 H+ + 3 NADPH + Sulfite => 3 H2O + Hydrogen sulfide + 3 NADP+  (cytosol)
   Genes: WP_091532338.1 and WP_091532386.1

Cofactor and Prosthetic Group Metabolism
1. Hydrogen peroxide reductase (thioredoxin) (THIORDXi), EC 1.11.1.16
   Hydrogen peroxide + Reduced thioredoxin => 2 H2O + Oxidized thioredoxin  (cytosol)
   Genes: (WP_091530432.1 and WP_091532594.1) or (WP_091532594.1 and WP_091535305.1)

Aminosugar metabolism
1. UDP-N-acetyl-D-glucosamine 2-epimerase (Hydrolysis) (UAG2EMA), EC 5.1.3.7
   H2O + UDP-N-acetyl-D-glucosamine => N-Acetyl-D-mannosamine + H+ + UDP  (cytosol)
   Genes: WP_091534995.1